RNA degradation - Bisgaardia hudsonensis
KEGG pathway bhud03018
Organism: Bisgaardia hudsonensis (Prokaryotes > Bacteria > other Gammaproteobacteria > Bisgaardia)
The steps and any description are KEGG's general ones. This genome's genes are matched to them by orthology.
Class: Genetic Information Processing > Folding, sorting and degradation

The correct processing, quality control and turnover of cellular RNA molecules are critical to many aspects in the expression of genetic information. In eukaryotes, two major pathways of mRNA decay exist and both pathways are initiated by poly(A) shortening of the mRNA. In the 5' to 3' pathway, this is followed by decapping which then permits the 5' to 3' exonucleolytic degradation of transcripts. In the 3' to 5' pathway, the exosome, a large multisubunit complex, plays a key role. The exosome exists in archaeal cells, too. In bacteria, endoribonuclease E, a key enzyme involved in RNA decay and processing, organizes a protein complex called degradosome. RNase E or R interacts with the phosphate-dependent exoribonuclease polynucleotide phosphorylase, DEAD-box helicases, and additional factors in the RNA-degrading complex.

Genes:
* A6A11_07070: RNA pyrophosphohydrolase [K08311; EC 3.6.1.-]
* A6A11_02585: ribonuclease E [K08300; EC 3.1.26.12]
* A6A11_08070: ATP-dependent RNA helicase RhlB [K03732; EC 5.6.2.7]
* A6A11_08375: phosphopyruvate hydratase [K01689; EC 4.2.1.11]
* A6A11_01705: polyribonucleotide nucleotidyltransferase [K00962; EC 2.7.7.8]
* A6A11_08300: ribonuclease R [K12573; EC 3.1.13.1]
* A6A11_01715: ATP-dependent RNA helicase [K05592; EC 5.6.2.7]
* A6A11_00225: ATP-dependent DNA helicase RecQ [K03654; EC 5.6.2.4]
* A6A11_08075: transcription termination factor Rho [K03628]
* A6A11_08245: 6-phosphofructokinase [K00850; EC 2.7.1.11]
* A6A11_06095: molecular chaperone DnaK [K04043]
* A6A11_01010: chaperonin GroL [K04077; EC 5.6.1.7]
* A6A11_02720: RNA chaperone Hfq [K03666]
* A6A11_06760: poly(A) polymerase [K00970; EC 2.7.7.19]
